N-acetylneuraminate degradation in Paraclostridium benzoelyticum

Class: Amino-sugar metabolism. Proteins placed by automatic annotation (unreviewed entries).

Sub-pathway: D-fructose 6-phosphate from N-acetylneuraminate
Step 3 of 5: N-acylglucosamine-6-phosphate 2-epimerase (EC 5.1.3.9). Genes: nanE (VN21_17565, A0A0M3DB34)
  an N-acyl-D-glucosamine 6-phosphate = an N-acyl-D-mannosamine 6-phosphate [RHEA:23932]
Step 5 of 5: glucosamine-6-phosphate deaminase (EC 3.5.99.6). Genes: nagB (VN21_03010, A0A0M3DK04)
  alpha-D-glucosamine 6-phosphate + H2O = beta-D-fructose 6-phosphate + NH4(+) [RHEA:12172]
